Pathway: Folate biosynthesis - Lachnoanaerobaculum umeaense
KEGG pathway lua00790
Organism: Lachnoanaerobaculum umeaense (Prokaryotes > Bacteria > Clostridia > Lachnoanaerobaculum)
Genes are placed on KEGG's reference pathway by orthology. The organism may not use every step.
Class: Metabolism > Metabolism of cofactors and vitamins

## Reactions
* Dihydropteroate => Dihydrofolate. ATP + Dihydropteroate + L-Glutamate <=> ADP + Orthophosphate + Dihydrofolate (R02237, EC 6.3.2.12, 6.3.2.17). Catalysed by dihydrofolate synthase / folylpolyglutamate synthase: D4A81_07725.
* Dihydrofolate <=> Tetrahydrofolate. Tetrahydrofolate + NAD+ <=> Dihydrofolate + NADH + H+ (R00936, EC 1.5.1.3). Catalysed by dihydrofolate reductase: D4A81_07795.
* Dihydrofolate <=> Tetrahydrofolate. Tetrahydrofolate + NADP+ <=> Dihydrofolate + NADPH + H+ (R00939, EC 1.5.1.3). Catalysed by dihydrofolate reductase: D4A81_07795.
* GTP => (8S)-3',8-Cyclo-7,8-dihydroguanosine 5'-triphosphate. GTP + S-Adenosyl-L-methionine + Reduced acceptor <=> (8S)-3',8-Cyclo-7,8-dihydroguanosine 5'-triphosphate + 5'-Deoxyadenosine + L-Methionine + Acceptor (R09394, EC 4.1.99.22). Catalysed by GTP 3',8-cyclase: moaA (D4A81_10530).
* (8S)-3',8-Cyclo-7,8-dihydroguanosine 5'-triphosphate => Precursor Z. (8S)-3',8-Cyclo-7,8-dihydroguanosine 5'-triphosphate + H2O <=> Precursor Z + Diphosphate (R11372, EC 4.6.1.17). Catalysed by cyclic pyranopterin monophosphate synthase: moaC (D4A81_10505).
* Molybdopterin => Adenylated molybdopterin. ATP + Molybdopterin <=> Diphosphate + Adenylated molybdopterin (R09726, EC 2.7.7.75). Catalysed by molybdopterin adenylyltransferase: D4A81_10525.
* Dihydrofolate <=> Folate. Dihydrofolate + NAD+ <=> Folate + NADH + H+ (R02235, EC 1.5.1.3). Catalysed by dihydrofolate reductase: D4A81_07795.
* Folate => Tetrahydrofolate. Tetrahydrofolate + 2 NAD+ <=> Folate + 2 NADH + 2 H+ (R00937, EC 1.5.1.3). Catalysed by dihydrofolate reductase: D4A81_07795.
* Tetrahydrofolate <=> THF-L-glutamate. ATP + Tetrahydrofolate + L-Glutamate <=> ADP + Orthophosphate + THF-L-glutamate (R00942, EC 6.3.2.17). Catalysed by dihydrofolate synthase / folylpolyglutamate synthase: D4A81_07725.
* Folate => Tetrahydrofolate. Tetrahydrofolate + 2 NADP+ <=> Folate + 2 NADPH + 2 H+ (R00940, EC 1.5.1.3). Catalysed by dihydrofolate reductase: D4A81_07795.
* Dihydrofolate <=> Folate. Dihydrofolate + NADP+ <=> Folate + NADPH + H+ (R02236, EC 1.5.1.3). Catalysed by dihydrofolate reductase: D4A81_07795.
* 7,8-Dihydrobiopterin => Tetrahydrobiopterin. Tetrahydrobiopterin + NADP+ <=> 7,8-Dihydrobiopterin + NADPH + H+ (R11765, EC 1.5.1.3). Catalysed by dihydrofolate reductase: D4A81_07795.
* Molybdoenzyme molybdenum cofactor => Cytidylyl molybdenum cofactor. Molybdoenzyme molybdenum cofactor + CTP <=> Cytidylyl molybdenum cofactor + Diphosphate (R11582, EC 2.7.7.76). Catalysed by molybdenum cofactor cytidylyltransferase: D4A81_03220.
* THF-polyglutamate <=> THF-polyglutamate. ATP + THF-polyglutamate(n) + L-Glutamate <=> ADP + Orthophosphate + THF-polyglutamate(n+1) (R04241, EC 6.3.2.17). Catalysed by dihydrofolate synthase / folylpolyglutamate synthase: D4A81_07725.
